# Migut.N00746 targets

Organism: Mimulus guttatus
Source: PlantRegMap
Method: promoter motif matches that lie in conserved elements or pass the FunTFBS conservation filter

Targets with a functional binding site (FunTFBS) (275):
Migut.N02155, Migut.A00637, Migut.N01932, Migut.E00302, Migut.N02042, Migut.N00703, Migut.G00367, Migut.N01943, Migut.C01167, Migut.O00588, Migut.G01305, Migut.H00841, Migut.C00502, Migut.A00300, Migut.E01496, Migut.E00194, Migut.M01740, Migut.D00787, Migut.N00292, Migut.H02462, Migut.D00514, Migut.E01022, Migut.L01865, Migut.E01420, Migut.C00905,
Migut.B00505, Migut.B01370, Migut.B00188, Migut.D00359, Migut.N00187, Migut.G00123, Migut.N02660, Migut.B00315, Migut.N02461, Migut.J01419, Migut.J00592, Migut.N01162, Migut.D02368, Migut.M01742, Migut.F01417, Migut.G00554, Migut.E01409, Migut.G00914, Migut.K01280, Migut.K01233, Migut.H00807, Migut.F00688, Migut.E01584, Migut.D01208, Migut.L00535,
Migut.E00349, Migut.H02486, Migut.E00220, Migut.D02292, Migut.K00406, Migut.K01283, Migut.D00202, Migut.N01509, Migut.H01576, Migut.F00706, Migut.N01483, Migut.M00601, Migut.B01019, Migut.J01216, Migut.J00142, Migut.L01079, Migut.K01421, Migut.L00497, Migut.J00849, Migut.I00219, Migut.H00233, Migut.J01356, Migut.E00279, Migut.H02395, Migut.G00349,
Migut.L01126, Migut.C00045, Migut.K01228, Migut.M01175, Migut.K01068, Migut.H01221, Migut.N03288, Migut.N00394, Migut.D01617, Migut.G00086, Migut.K00013, Migut.N02860, Migut.D02200, Migut.K00014, Migut.C00511, Migut.J00643, Migut.J00845, Migut.J01096, Migut.N00200, Migut.A01088, Migut.D02478, Migut.M00679, Migut.A00685, Migut.B00472, Migut.J00972,
Migut.D00798, Migut.M01097, Migut.H01918, Migut.B00245, Migut.K00407, Migut.O00490, Migut.F01086, Migut.H02272, Migut.N00212, Migut.B00310, Migut.G00268, Migut.J00131, Migut.M01090, Migut.A00961, Migut.N02990, Migut.F00735, Migut.D00424, Migut.A00131, Migut.I00872, Migut.A01032, Migut.D02315, Migut.H02363, Migut.M00756, Migut.M00637, Migut.A00794,
Migut.J00085, Migut.O00200, Migut.N00515, Migut.M01225, Migut.M00185, Migut.K00591, Migut.D01196, Migut.M00640, Migut.I00051, Migut.J01663, Migut.N01447, Migut.G01091, Migut.D02198, Migut.G00913, Migut.C00743, Migut.B01798, Migut.B01319, Migut.J00719, Migut.E01408, Migut.D00696, Migut.A01241, Migut.F01759, Migut.J01580, Migut.E00913, Migut.D02462,
Migut.A00518, Migut.D02459, Migut.H02318, Migut.H01150, Migut.L00329, Migut.D02521, Migut.B01608, Migut.F00183, Migut.J00414, Migut.F01876, Migut.L01425, Migut.K00807, Migut.C00029, Migut.J01213, Migut.C00937, Migut.N03122, Migut.J00793, Migut.B01512, Migut.H01205, Migut.M00642, Migut.E00591, Migut.D00485, Migut.N01667, Migut.L00485, Migut.O00373,
Migut.B01642, Migut.M00740, Migut.N01945, Migut.D00418, Migut.O00244, Migut.L01649, Migut.H00984, Migut.N00081, Migut.K00755, Migut.F01438, Migut.G00400, Migut.H02463, Migut.G00289, Migut.H01781, Migut.G00455, Migut.N01152, Migut.K00262, Migut.K01470, Migut.H00864, Migut.M00082, Migut.G01307, Migut.M00511, Migut.G00119, Migut.L01737, Migut.H01387,
Migut.D00086, Migut.B00445, Migut.N00783, Migut.L00983, Migut.G00064, Migut.I00782, Migut.G00717, Migut.F00733, Migut.H00349, Migut.A00322, Migut.H00234, Migut.E01007, Migut.H01042, Migut.C00028, Migut.F00838, Migut.C00662, Migut.L00770, Migut.H00810, Migut.N00317, Migut.C00205, Migut.N01890, Migut.H02043, Migut.K01137, Migut.K01281, Migut.K01347,
Migut.J00977, Migut.O00482, Migut.L00536, Migut.K01377, Migut.B00518, Migut.L01562, Migut.D01924, Migut.M01976, Migut.L00048, Migut.O00351, Migut.I00749, Migut.D01908, Migut.G00794, Migut.C00490, Migut.F00004, Migut.A00677, Migut.M00594, Migut.M00107, Migut.E01586, Migut.L00803, Migut.K00054, Migut.L01512, Migut.N00293, Migut.M00421, Migut.C00948,
Migut.C00952, Migut.D02054, Migut.N00135, Migut.H01440, Migut.I00764, Migut.N00952, Migut.L00498, Migut.L01417, Migut.D00287, Migut.H02290, Migut.N03273, Migut.I00883, Migut.N02895, Migut.C00509, Migut.D00511, Migut.M01378, Migut.H00863, Migut.F00885, Migut.G00758, Migut.G00027, Migut.F01124, Migut.F00121, Migut.D01895, Migut.D00136, Migut.A00516

Targets with a motif in a conserved element (950):
Migut.A00086, Migut.A00095, Migut.A00111, Migut.A00145, Migut.A00146, Migut.A00214, Migut.A00306, Migut.A00330, Migut.A00449, Migut.A00582, Migut.A00585, Migut.A00610, Migut.A00660, Migut.A00693, Migut.A00712, Migut.A00738, Migut.A00756, Migut.A00839, Migut.A00842, Migut.A00894, Migut.A00921, Migut.A00928, Migut.A00936, Migut.A00968, Migut.A00973,
Migut.A01090, Migut.A01141, Migut.A01183, Migut.A01197, Migut.A01210, Migut.A01213, Migut.A01214, Migut.A01220, Migut.A01221, Migut.A01222, Migut.A01225, Migut.A01227, Migut.A01228, Migut.A01230, Migut.A01231, Migut.A01236, Migut.A01237, Migut.A01238, Migut.A01244, Migut.B00030, Migut.B00097, Migut.B00118, Migut.B00129, Migut.B00312, Migut.B00342,
Migut.B00345, Migut.B00355, Migut.B00368, Migut.B00372, Migut.B00385, Migut.B00389, Migut.B00402, Migut.B00418, Migut.B00447, Migut.B00453, Migut.B00473, Migut.B00581, Migut.B00645, Migut.B00651, Migut.B00678, Migut.B00688, Migut.B00702, Migut.B00710, Migut.B00751, Migut.B00779, Migut.B00782, Migut.B00790, Migut.B00800, Migut.B00810, Migut.B00826,
Migut.B00832, Migut.B00977, Migut.B01032, Migut.B01064, Migut.B01066, Migut.B01137, Migut.B01165, Migut.B01318, Migut.B01356, Migut.B01357, Migut.B01368, Migut.B01400, Migut.B01402, Migut.B01411, Migut.B01418, Migut.B01423, Migut.B01456, Migut.B01471, Migut.B01482, Migut.B01490, Migut.B01514, Migut.B01532, Migut.B01537, Migut.B01551, Migut.B01555,
Migut.B01607, Migut.B01666, Migut.B01705, Migut.B01720, Migut.B01722, Migut.B01781, Migut.B01782, Migut.B01783, Migut.B01822, Migut.B01905, Migut.C00090, Migut.C00155, Migut.C00195, Migut.C00226, Migut.C00236, Migut.C00262, Migut.C00300, Migut.C00303, Migut.C00307, Migut.C00309, Migut.C00353, Migut.C00384, Migut.C00404, Migut.C00524, Migut.C00618,
Migut.C00629, Migut.C00633, Migut.C00678, Migut.C00687, Migut.C00778, Migut.C00791, Migut.C00796, Migut.C00814, Migut.C00848, Migut.C00892, Migut.C00896, Migut.C00903, Migut.C00949, Migut.C00959, Migut.C01010, Migut.C01031, Migut.C01056, Migut.C01061, Migut.C01099, Migut.C01102, Migut.C01113, Migut.C01129, Migut.C01210, Migut.C01320, Migut.C01390,
Migut.C01399, Migut.D00107, Migut.D00148, Migut.D00153, Migut.D00222, Migut.D00229, Migut.D00239, Migut.D00304, Migut.D00352, Migut.D00379, Migut.D00381, Migut.D00405, Migut.D00419, Migut.D00442, Migut.D00452, Migut.D00457, Migut.D00459, Migut.D00460, Migut.D00484, Migut.D00493, Migut.D00507, Migut.D00573, Migut.D00577, Migut.D00589, Migut.D00601,
Migut.D00605, Migut.D00625, Migut.D00634, Migut.D00715, Migut.D00721, Migut.D00724, Migut.D00734, Migut.D00758, Migut.D00767, Migut.D00796, Migut.D00831, Migut.D00835, Migut.D00934, Migut.D01037, Migut.D01086, Migut.D01111, Migut.D01132, Migut.D01137, Migut.D01157, Migut.D01223, Migut.D01238, Migut.D01269, Migut.D01396, Migut.D01397, Migut.D01400,
Migut.D01410, Migut.D01418, Migut.D01421, Migut.D01427, Migut.D01450, Migut.D01529, Migut.D01578, Migut.D01584, Migut.D01601, Migut.D01611, Migut.D01690, Migut.D01829, Migut.D01881, Migut.D01886, Migut.D01892, Migut.D01942, Migut.D02008, Migut.D02052, Migut.D02064, Migut.D02118, Migut.D02136, Migut.D02162, Migut.D02175, Migut.D02178, Migut.D02203,
Migut.D02340, Migut.D02348, Migut.D02389, Migut.D02394, Migut.D02512, Migut.D02545, Migut.E00003, Migut.E00071, Migut.E00073, Migut.E00099, Migut.E00115, Migut.E00183, Migut.E00203, Migut.E00304, Migut.E00306, Migut.E00367, Migut.E00402, Migut.E00403, Migut.E00408, Migut.E00410, Migut.E00420, Migut.E00441, Migut.E00482, Migut.E00492, Migut.E00501,
Migut.E00508, Migut.E00525, Migut.E00568, Migut.E00587, Migut.E00592, Migut.E00630, Migut.E00642, Migut.E00657, Migut.E00671, Migut.E00672, Migut.E00706, Migut.E00745, Migut.E00780, Migut.E00781, Migut.E00802, Migut.E00821, Migut.E00843, Migut.E00851, Migut.E00867, Migut.E00879, Migut.E00901, Migut.E00906, Migut.E00980, Migut.E01124, Migut.E01147,
Migut.E01156, Migut.E01196, Migut.E01250, Migut.E01260, Migut.E01271, Migut.E01273, Migut.E01281, Migut.E01356, Migut.E01381, Migut.E01410, Migut.E01441, Migut.E01469, Migut.E01475, Migut.E01528, Migut.E01529, Migut.E01564, Migut.E01595, Migut.E01633, Migut.E01637, Migut.E01661, Migut.E01679, Migut.E01684, Migut.E01702, Migut.E01715, Migut.E01716,
Migut.E01785, Migut.E01811, Migut.F00011, Migut.F00071, Migut.F00097, Migut.F00126, Migut.F00130, Migut.F00160, Migut.F00163, Migut.F00164, Migut.F00166, Migut.F00198, Migut.F00230, Migut.F00254, Migut.F00257, Migut.F00276, Migut.F00295, Migut.F00316, Migut.F00340, Migut.F00346, Migut.F00353, Migut.F00419, Migut.F00432, Migut.F00478, Migut.F00535,
Migut.F00591, Migut.F00599, Migut.F00613, Migut.F00656, Migut.F00693, Migut.F00718, Migut.F00765, Migut.F00792, Migut.F00826, Migut.F00866, Migut.F00870, Migut.F00876, Migut.F00995, Migut.F01000, Migut.F01006, Migut.F01026, Migut.F01069, Migut.F01070, Migut.F01076, Migut.F01082, Migut.F01087, Migut.F01092, Migut.F01140, Migut.F01190, Migut.F01276,
Migut.F01381, Migut.F01443, Migut.F01473, Migut.F01521, Migut.F01537, Migut.F01551, Migut.F01614, Migut.F01635, Migut.F01648, Migut.F01664, Migut.F01683, Migut.F01686, Migut.F01702, Migut.F01715, Migut.F01783, Migut.F01800, Migut.F01812, Migut.F01857, Migut.F01858, Migut.F01907, Migut.F01919, Migut.F01961, Migut.F02008, Migut.F02054, Migut.F02097,
Migut.F02109, Migut.G00019, Migut.G00085, Migut.G00089, Migut.G00109, Migut.G00124, Migut.G00155, Migut.G00158, Migut.G00187, Migut.G00201, Migut.G00230, Migut.G00242, Migut.G00276, Migut.G00288, Migut.G00316, Migut.G00317, Migut.G00339, Migut.G00350, Migut.G00376, Migut.G00387, Migut.G00394, Migut.G00397, Migut.G00442, Migut.G00452, Migut.G00453,
Migut.G00504, Migut.G00527, Migut.G00528, Migut.G00529, Migut.G00530, Migut.G00546, Migut.G00584, Migut.G00601, Migut.G00629, Migut.G00630, Migut.G00656, Migut.G00760, Migut.G00770, Migut.G00806, Migut.G00857, Migut.G00886, Migut.G00907, Migut.G00909, Migut.G01029, Migut.G01215, Migut.G01234, Migut.G01248, Migut.G01285, Migut.G01331, Migut.H00042,
Migut.H00157, Migut.H00174, Migut.H00209, Migut.H00221, Migut.H00232, Migut.H00252, Migut.H00264, Migut.H00308, Migut.H00322, Migut.H00350, Migut.H00402, Migut.H00409, Migut.H00411, Migut.H00422, Migut.H00432, Migut.H00439, Migut.H00446, Migut.H00460, Migut.H00483, Migut.H00484, Migut.H00491, Migut.H00540, Migut.H00551, Migut.H00566, Migut.H00571,
Migut.H00594, Migut.H00604, Migut.H00631, Migut.H00647, Migut.H00649, Migut.H00653, Migut.H00677, Migut.H00724, Migut.H00785, Migut.H00839, Migut.H00848, Migut.H00982, Migut.H00988, Migut.H00990, Migut.H00991, Migut.H01018, Migut.H01022, Migut.H01023, Migut.H01024, Migut.H01026, Migut.H01074, Migut.H01078, Migut.H01094, Migut.H01152, Migut.H01219,
Migut.H01274, Migut.H01287, Migut.H01327, Migut.H01332, Migut.H01334, Migut.H01394, Migut.H01400, Migut.H01426, Migut.H01476, Migut.H01477, Migut.H01481, Migut.H01517, Migut.H01555, Migut.H01572, Migut.H01652, Migut.H01726, Migut.H01819, Migut.H01824, Migut.H01844, Migut.H01923, Migut.H01929, Migut.H01947, Migut.H01964, Migut.H01970, Migut.H02030,
Migut.H02075, Migut.H02105, Migut.H02116, Migut.H02143, Migut.H02151, Migut.H02204, Migut.H02265, Migut.H02316, Migut.H02317, Migut.H02320, Migut.H02327, Migut.H02388, Migut.H02437, Migut.H02446, Migut.H02494, Migut.H02521, Migut.H02530, Migut.I00074, Migut.I00076, Migut.I00141, Migut.I00156, Migut.I00187, Migut.I00188, Migut.I00196, Migut.I00217,
Migut.I00233, Migut.I00241, Migut.I00243, Migut.I00256, Migut.I00263, Migut.I00272, Migut.I00279, Migut.I00289, Migut.I00290, Migut.I00293, Migut.I00294, Migut.I00342, Migut.I00414, Migut.I00423, Migut.I00456, Migut.I00474, Migut.I00533, Migut.I00547, Migut.I00566, Migut.I00567, Migut.I00569, Migut.I00580, Migut.I00682, Migut.I00696, Migut.I00724,
Migut.I00734, Migut.I00747, Migut.I00751, Migut.I00779, Migut.I00787, Migut.I00849, Migut.I00897, Migut.I00910, Migut.I00913, Migut.I01037, Migut.I01056, Migut.I01067, Migut.I01132, Migut.I01192, Migut.I01197, Migut.J00053, Migut.J00055, Migut.J00057, Migut.J00059, Migut.J00099, Migut.J00238, Migut.J00258, Migut.J00272, Migut.J00273, Migut.J00340,
Migut.J00352, Migut.J00409, Migut.J00430, Migut.J00436, Migut.J00439, Migut.J00583, Migut.J00591, Migut.J00637, Migut.J00640, Migut.J00724, Migut.J00787, Migut.J00794, Migut.J00822, Migut.J00832, Migut.J00842, Migut.J00846, Migut.J00866, Migut.J00902, Migut.J00908, Migut.J00914, Migut.J00915, Migut.J00938, Migut.J00978, Migut.J01033, Migut.J01051,
Migut.J01099, Migut.J01269, Migut.J01327, Migut.J01374, Migut.J01426, Migut.J01443, Migut.J01467, Migut.J01476, Migut.J01477, Migut.J01532, Migut.J01595, Migut.J01609, Migut.J01624, Migut.J01660, Migut.J01670, Migut.J01684, Migut.J01687, Migut.J01693, Migut.J01695, Migut.J01737, Migut.J01756, Migut.J01757, Migut.J01758, Migut.J01782, Migut.J01787,
Migut.J01878, Migut.J01885, Migut.K00015, Migut.K00018, Migut.K00057, Migut.K00074, Migut.K00083, Migut.K00089, Migut.K00096, Migut.K00115, Migut.K00129, Migut.K00156, Migut.K00205, Migut.K00219, Migut.K00230, Migut.K00264, Migut.K00310, Migut.K00325, Migut.K00335, Migut.K00376, Migut.K00391, Migut.K00405, Migut.K00437, Migut.K00468, Migut.K00470,
Migut.K00519, Migut.K00528, Migut.K00543, Migut.K00552, Migut.K00565, Migut.K00578, Migut.K00579, Migut.K00586, Migut.K00627, Migut.K00687, Migut.K00734, Migut.K00766, Migut.K00793, Migut.K00820, Migut.K00833, Migut.K00856, Migut.K00863, Migut.K00875, Migut.K00898, Migut.K01018, Migut.K01041, Migut.K01048, Migut.K01054, Migut.K01156, Migut.K01224,
Migut.K01237, Migut.K01241, Migut.K01277, Migut.K01288, Migut.K01342, Migut.K01372, Migut.K01440, Migut.L00031, Migut.L00049, Migut.L00056, Migut.L00100, Migut.L00122, Migut.L00169, Migut.L00214, Migut.L00225, Migut.L00290, Migut.L00295, Migut.L00358, Migut.L00364, Migut.L00373, Migut.L00443, Migut.L00449, Migut.L00450, Migut.L00452, Migut.L00473,
Migut.L00496, Migut.L00502, Migut.L00509, Migut.L00520, Migut.L00521, Migut.L00532, Migut.L00539, Migut.L00552, Migut.L00561, Migut.L00567, Migut.L00579, Migut.L00582, Migut.L00603, Migut.L00639, Migut.L00670, Migut.L00671, Migut.L00718, Migut.L00719, Migut.L00764, Migut.L00765, Migut.L00782, Migut.L00819, Migut.L00886, Migut.L00901, Migut.L00947,
Migut.L01040, Migut.L01045, Migut.L01248, Migut.L01255, Migut.L01306, Migut.L01320, Migut.L01356, Migut.L01357, Migut.L01378, Migut.L01393, Migut.L01394, Migut.L01485, Migut.L01488, Migut.L01511, Migut.L01524, Migut.L01525, Migut.L01526, Migut.L01534, Migut.L01548, Migut.L01575, Migut.L01590, Migut.L01594, Migut.L01656, Migut.L01683, Migut.L01717,
Migut.L01738, Migut.L01761, Migut.L01815, Migut.L01833, Migut.L01834, Migut.L01836, Migut.L01837, Migut.L01877, Migut.L01933, Migut.L02055, Migut.M00043, Migut.M00062, Migut.M00115, Migut.M00122, Migut.M00142, Migut.M00262, Migut.M00296, Migut.M00341, Migut.M00391, Migut.M00436, Migut.M00444, Migut.M00454, Migut.M00472, Migut.M00477, Migut.M00499,
Migut.M00533, Migut.M00547, Migut.M00598, Migut.M00636, Migut.M00643, Migut.M00645, Migut.M00648, Migut.M00652, Migut.M00661, Migut.M00685, Migut.M00716, Migut.M00742, Migut.M00785, Migut.M00799, Migut.M00836, Migut.M00887, Migut.M00903, Migut.M00926, Migut.M00975, Migut.M00988, Migut.M00989, Migut.M01055, Migut.M01116, Migut.M01121, Migut.M01188,
Migut.M01239, Migut.M01278, Migut.M01304, Migut.M01342, Migut.M01414, Migut.M01468, Migut.M01546, Migut.M01565, Migut.M01617, Migut.M01626, Migut.M01636, Migut.M01653, Migut.M01659, Migut.M01670, Migut.M01708, Migut.M01709, Migut.M01848, Migut.M01921, Migut.M01992, Migut.N00030, Migut.N00192, Migut.N00196, Migut.N00203, Migut.N00225, Migut.N00240,
Migut.N00296, Migut.N00313, Migut.N00318, Migut.N00402, Migut.N00453, Migut.N00455, Migut.N00471, Migut.N00519, Migut.N00521, Migut.N00525, Migut.N00530, Migut.N00636, Migut.N00637, Migut.N00643, Migut.N00654, Migut.N00669, Migut.N00672, Migut.N00711, Migut.N00749, Migut.N00765, Migut.N00798, Migut.N00811, Migut.N00827, Migut.N00862, Migut.N00879,
Migut.N00911, Migut.N00944, Migut.N01024, Migut.N01039, Migut.N01169, Migut.N01174, Migut.N01209, Migut.N01215, Migut.N01224, Migut.N01241, Migut.N01263, Migut.N01279, Migut.N01423, Migut.N01428, Migut.N01468, Migut.N01479, Migut.N01535, Migut.N01540, Migut.N01555, Migut.N01628, Migut.N01636, Migut.N01640, Migut.N01649, Migut.N01659, Migut.N01703,
Migut.N01717, Migut.N01744, Migut.N01771, Migut.N01783, Migut.N01822, Migut.N01834, Migut.N01863, Migut.N01864, Migut.N01865, Migut.N01902, Migut.N01905, Migut.N01906, Migut.N01933, Migut.N01942, Migut.N01976, Migut.N02140, Migut.N02168, Migut.N02173, Migut.N02187, Migut.N02198, Migut.N02205, Migut.N02301, Migut.N02321, Migut.N02380, Migut.N02392,
Migut.N02437, Migut.N02452, Migut.N02533, Migut.N02547, Migut.N02600, Migut.N02610, Migut.N02620, Migut.N02686, Migut.N02710, Migut.N02754, Migut.N02828, Migut.N02837, Migut.N02875, Migut.N02931, Migut.N02941, Migut.N02957, Migut.N02958, Migut.N02961, Migut.N02995, Migut.N03043, Migut.N03137, Migut.N03148, Migut.N03162, Migut.N03218, Migut.N03258,
Migut.N03260, Migut.N03302, Migut.N03303, Migut.O00150, Migut.O00184, Migut.O00218, Migut.O00224, Migut.O00263, Migut.O00278, Migut.O00304, Migut.O00312, Migut.O00325, Migut.O00334, Migut.O00335, Migut.O00391, Migut.O00540, Migut.O00564, Migut.O00568, Migut.O00582, Migut.O00593, Migut.O00597, Migut.O00600, Migut.O00603, Migut.O00609, Migut.O00610
